Organism: Leptotrichia buccalis C-1013-b. Proteins placed by automatic annotation (unreviewed entries).

Sub-pathway: L-serine from 3-phospho-D-glycerate
Step 1 of 3: phosphoglycerate dehydrogenase (EC 1.1.1.95); 2-oxoglutarate reductase (EC 1.1.1.399). Genes: Lebu_1043 (C7N9W2)
  (2R)-3-phosphoglycerate + NAD(+) = 3-phosphooxypyruvate + NADH + H(+) [RHEA:12641]
  (R)-2-hydroxyglutarate + NAD(+) = 2-oxoglutarate + NADH + H(+) [RHEA:49612]

Pathway: L-serine biosynthesis (amino-acid biosynthesis) in Leptotrichia buccalis C-1013-b.
